Protein export - Acidothermus cellulolyticus
KEGG pathway ace03060
Organism: Acidothermus cellulolyticus (Prokaryotes > Bacteria > Actinomycetota > Acidothermus)
Derived from the reference map by orthology, which does not show that the pathway is active here.
Class: Genetic Information Processing > Folding, sorting and degradation

[Genes]
- Acel_0326: protein translocase subunit secY/sec61 alpha [K03076]
- Acel_0293: preprotein translocase, SecE subunit [K03073]
- Acel_1121: protein translocase subunit secG [K03075]
- Acel_1341: protein-export membrane protein SecD [K03072]
- Acel_1340: protein translocase subunit secF [K03074]
- Acel_1342: preprotein translocase, YajC subunit [K03210]
- Acel_2158: 60 kDa inner membrane insertion protein [K03217]
- Acel_1759: protein translocase subunit secA [K03070; EC 7.4.2.8]
- Acel_1563: signal recognition particle subunit FFH/SRP54 (srp54) [K03106; EC 3.6.5.4]
- ffs (Acel_R0058): SRP RNA; RNA component of signal recognition particle [K01983]
- Acel_1567: signal recognition particle-docking protein FtsY [K03110]
- Acel_0601: sec-independent translocation protein mttA/Hcf106 [K03117]
- Acel_1205: Sec-independent protein translocase TatC [K03118]
- Acel_1556: signal peptidase I [K03100; EC 3.4.21.89]
- Acel_1031: signal peptidase II [K03101; EC 3.4.23.36]
